Sucrose metabolism in Pectobacterium fontis

Class: Glycan biosynthesis. Proteins placed by automatic annotation (unreviewed entries).

Other members. Genes: OI69_15795 (A0A7V8IGP6)
